A KEGG organism pathway
Organism: Brevibacterium flavum (Prokaryotes > Bacteria > Actinomycetota > Corynebacterium)
Genes are placed on KEGG's reference pathway by orthology. The organism may not use every step.

## Reaction sequence 1
Step 1: Pyruvate + Thiamin diphosphate => 2-(alpha-Hydroxyethyl)thiamine diphosphate. Pyruvate + Thiamin diphosphate <=> 2-(alpha-Hydroxyethyl)thiamine diphosphate + CO2 (R00014, EC 1.2.4.1). Catalysed by pyruvate dehydrogenase E1 component: aceE (C628_10845).
Step 2: 2-(alpha-Hydroxyethyl)thiamine diphosphate + Enzyme N6-(lipoyl)lysine <=> [Dihydrolipoyllysine-residue acetyltransferase] S-acetyldihydrolipoyllysine + Thiamin diphosphate (R03270, EC 1.2.4.1). Catalysed by pyruvate dehydrogenase E1 component: aceE.
Step 3: [Dihydrolipoyllysine-residue acetyltransferase] S-acetyldihydrolipoyllysine => Acetyl-CoA + Enzyme N6-(dihydrolipoyl)lysine. Acetyl-CoA + Enzyme N6-(dihydrolipoyl)lysine <=> CoA + [Dihydrolipoyllysine-residue acetyltransferase] S-acetyldihydrolipoyllysine (R02569, EC 2.3.1.12). Catalysed by pyruvate dehydrogenase E2 component (dihydrolipoyllysine-residue acetyltransferase): aceF (C628_10650).
Alternative to steps 1-3: Pyruvate => Acetyl-CoA. Pyruvate + CoA + NAD+ <=> Acetyl-CoA + CO2 + NADH + H+ (R00209, EC 1.2.1.104). Catalysed by pyruvate dehydrogenase E1 component: aceE; dihydrolipoyl dehydrogenase: C628_02245; pyruvate dehydrogenase E2 component (dihydrolipoyllysine-residue acetyltransferase): aceF.
Step 4: Enzyme N6-(dihydrolipoyl)lysine <=> Enzyme N6-(lipoyl)lysine. Enzyme N6-(dihydrolipoyl)lysine + NAD+ <=> Enzyme N6-(lipoyl)lysine + NADH + H+ (R07618, EC 1.8.1.4). Catalysed by dihydrolipoyl dehydrogenase: C628_02245.

## Reaction sequence 2
Step 1: Octanoyl-[acp] => [Lipoyl-carrier protein E2]-N6-octanoyl-L-lysine. Octanoyl-[acp] + Lipoyl-carrier protein E2 <=> [Lipoyl-carrier protein E2]-N6-octanoyl-L-lysine + Acyl-carrier protein (R12427, EC 2.3.1.181). Catalysed by lipoyl(octanoyl) transferase: C628_10655.
Step 2: [Lipoyl-carrier protein E2]-N6-octanoyl-L-lysine => Enzyme N6-(dihydrolipoyl)lysine. [Lipoyl-carrier protein E2]-N6-octanoyl-L-lysine + [Fe-S] cluster scaffold protein carrying a [4Fe-4S]2+ cluster + 2 S-Adenosyl-L-methionine + 2 Reduced [2Fe-2S] ferredoxin + 8 H+ <=> Enzyme N6-(dihydrolipoyl)lysine + [Fe-S] cluster scaffold protein + 2 Hydrogen sulfide + 4 Fe2+ + 2 L-Methionine + 2 5'-Deoxyadenosine + 2 Oxidized [2Fe-2S] ferredoxin (R12423, EC 2.8.1.8). Catalysed by lipoyl synthase: C628_10660.
Step 3: From the substrate of step 1: Octanoyl-[acp] => [Glycine cleavage system H]-N6-octanoyl-L-lysine. Octanoyl-[acp] + Glycine cleavage system H <=> [Glycine cleavage system H]-N6-octanoyl-L-lysine + Acyl-carrier protein (R12428, EC 2.3.1.181). Catalysed by lipoyl(octanoyl) transferase: C628_10655.
Step 4: [Glycine cleavage system H]-N6-octanoyl-L-lysine => Dihydrolipoylprotein. [Glycine cleavage system H]-N6-octanoyl-L-lysine + [Fe-S] cluster scaffold protein carrying a [4Fe-4S]2+ cluster + 2 S-Adenosyl-L-methionine + 2 Reduced [2Fe-2S] ferredoxin + 8 H+ <=> Dihydrolipoylprotein + [Fe-S] cluster scaffold protein + 2 Hydrogen sulfide + 4 Fe2+ + 2 L-Methionine + 2 5'-Deoxyadenosine + 2 Oxidized [2Fe-2S] ferredoxin (R12424, EC 2.8.1.8). Catalysed by lipoyl synthase: C628_10660.

## Further reactions
Dihydrolipoylprotein <=> Lipoylprotein. Dihydrolipoylprotein + NAD+ <=> Lipoylprotein + NADH + H+ (R03815, EC 1.8.1.4). Catalysed by dihydrolipoyl dehydrogenase: C628_02245.
2-Oxoglutarate + Thiamin diphosphate => 3-Carboxy-1-hydroxypropyl-ThPP. 2-Oxoglutarate + Thiamin diphosphate <=> 3-Carboxy-1-hydroxypropyl-ThPP + CO2 (R00621, EC 1.2.4.2). Catalysed by multifunctional 2-oxoglutarate metabolism enzyme: kgd (C628_06120).
3-Carboxy-1-hydroxypropyl-ThPP + Enzyme N6-(lipoyl)lysine <=> [Dihydrolipoyllysine-residue succinyltransferase] S-succinyldihydrolipoyllysine + Thiamin diphosphate (R03316, EC 1.2.4.2). Catalysed by multifunctional 2-oxoglutarate metabolism enzyme: kgd.
[Dihydrolipoyllysine-residue succinyltransferase] S-succinyldihydrolipoyllysine => Succinyl-CoA + Enzyme N6-(dihydrolipoyl)lysine. Succinyl-CoA + Enzyme N6-(dihydrolipoyl)lysine <=> CoA + [Dihydrolipoyllysine-residue succinyltransferase] S-succinyldihydrolipoyllysine (R02570, EC 2.3.1.61). Catalysed by multifunctional 2-oxoglutarate metabolism enzyme: kgd.
(R)-Lipoate => Lipoyl-AMP. ATP + (R)-Lipoate <=> Diphosphate + Lipoyl-AMP (R07770, EC 6.3.1.20). Catalysed by lipoate---protein ligase: C628_05830.
Octanoic acid => [Lipoyl-carrier protein E2]-N6-octanoyl-L-lysine. ATP + Octanoic acid + Lipoyl-carrier protein E2 <=> [Lipoyl-carrier protein E2]-N6-octanoyl-L-lysine + AMP + Diphosphate (R12429, EC 6.3.1.20). Catalysed by lipoate---protein ligase: C628_05830.
(R)-Lipoate => Lipoylprotein. ATP + (R)-Lipoate + Glycine cleavage system H <=> Lipoylprotein + AMP + Diphosphate (R12433, EC 6.3.1.20). Catalysed by lipoate---protein ligase: C628_05830.
Dihydrolipoate => Dihydrolipoyl-AMP. ATP + Dihydrolipoate <=> Dihydrolipoyl-AMP + Diphosphate (R12434). Catalysed by lipoate---protein ligase: C628_05830.
(R)-Lipoate => Enzyme N6-(lipoyl)lysine. ATP + (R)-Lipoate + Lipoyl-carrier protein E2 <=> Enzyme N6-(lipoyl)lysine + AMP + Diphosphate (R12449, EC 6.3.1.20). Catalysed by lipoate---protein ligase: C628_05830.

This pathway is Lipoic acid metabolism - Brevibacterium flavum.
KEGG pathway bfv00785
Class: Metabolism > Metabolism of cofactors and vitamins

## Modules complete in this genome
Pyruvate oxidation, pyruvate => acetyl-CoA (M00307)
Lipoic acid biosynthesis, plants and bacteria, octanoyl-ACP => dihydrolipoyl-E2/H (M00881)
